Organism: Reichenbachiella BKB1-1, genome GCF_025502585.1 (Bacteroidota); 10 of 12 orthologous groups of one pathway present.

- ArgB, N-acetylglutamate kinase (COG0548; EC 2.7.2.8): N6H18_RS13330 (WP_262308770.1, 260 aa)
- ArgC, N-acetyl-gamma-glutamylphosphate reductase (COG0002; EC 1.2.1.38): N6H18_RS13310 (WP_262308766.1, 321 aa)
- ArgD, Acetylornithine aminotransferase (COG0160; EC 2.6.1.11): N6H18_RS05260 (WP_262310788.1, 421 aa), N6H18_RS17860 (WP_262309644.1, 455 aa)
- ArgD, Acetylornithine aminotransferase (COG4992; EC 2.6.1.11;EC 2.6.1.17): N6H18_RS02640 (WP_262311574.1, 411 aa), N6H18_RS13320 (WP_262308768.1, 374 aa), N6H18_RS13410 (WP_262308786.1, 394 aa)
- ArgE, Acetylornithine deacetylase (COG0624; EC 3.5.1.16): N6H18_RS09555 (WP_262308046.1, 452 aa), N6H18_RS13335 (WP_262308771.1, 359 aa), N6H18_RS15190 (WP_262309132.1, 414 aa)
- CarA, Carbamoylphosphate synthase small subunit (COG0505; EC 6.3.5.5): N6H18_RS02295 (WP_262310226.1, 369 aa)
- CarB, Carbamoylphosphate synthase large subunit (COG0458; EC 6.3.5.5): N6H18_RS05100 (WP_262310756.1, 937 aa)
- ArgF, Ornithine carbamoyltransferase (COG0078; EC 2.1.3.3): N6H18_RS13325 (WP_262308769.1, 318 aa)
- ArgG, Argininosuccinate synthase (COG0137; EC 6.3.4.5): N6H18_RS13305 (WP_262308765.1, 396 aa)
- ArgH, Argininosuccinate lyase (COG0165; EC 4.3.2.1): N6H18_RS13340 (WP_262308772.1, 444 aa)
Not found in this genome: ArgA (COG1246), ArgJ (COG1364)

Pathway or system: Arginine biosynthesis.
